A KEGG organism pathway
Organism: Polaribacter reichenbachii (Prokaryotes > Bacteria > Bacteroidota > Polaribacter)
Genes are placed on KEGG's reference pathway by orthology. The organism may not use every step.
Only part of this genome's gene assignments is listed here.

Reaction sequence 1:
1) Acetyl-CoA <=> Acetyl phosphate. Acetyl-CoA + Orthophosphate <=> CoA + Acetyl phosphate (R00230, EC 2.3.1.8). Catalysed by phosphate acetyltransferase: BW723_15165.
2) Acetyl phosphate <=> Acetate. ATP + Acetate <=> ADP + Acetyl phosphate (R00315, EC 2.7.2.1). Catalysed by acetate kinase: BW723_15170.

Reaction sequence 2 (genes listed for only part of it):
1) Acetyl-CoA => Pyruvate. Reaction R01196 or R10866.
2) Pyruvate => Phosphoenolpyruvate. ATP + Pyruvate + H2O <=> AMP + Phosphoenolpyruvate + Orthophosphate (R00199, EC 2.7.9.2). Catalysed by pyruvate, water dikinase: BW723_10695.
3) Phosphoenolpyruvate => Oxaloacetate. Orthophosphate + Oxaloacetate <=> H2O + Phosphoenolpyruvate + CO2 (R00345, EC 4.1.1.31). Catalysed by phosphoenolpyruvate carboxylase: BW723_07430.
4) Oxaloacetate => (S)-Malate. (S)-Malate + NAD+ <=> Oxaloacetate + NADH + H+ (R00342, EC 1.1.1.37). Catalysed by malate dehydrogenase: BW723_02085.
5) (S)-Malate <=> Fumarate. (S)-Malate <=> Fumarate + H2O (R01082, EC 4.2.1.2). Catalysed by fumarate hydratase, class II: BW723_12470.
6) Fumarate <=> Succinate. Quinone + Succinate <=> Hydroquinone + Fumarate (R02164, EC 1.3.5.1). Catalysed by succinate dehydrogenase flavoprotein subunit: sdhA (BW723_05630); succinate dehydrogenase iron-sulfur subunit: BW723_05635; succinate dehydrogenase cytochrome b subunit: BW723_05625.
7) Succinate => Succinyl-CoA. ATP + Succinate + CoA <=> ADP + Orthophosphate + Succinyl-CoA (R00405, EC 6.2.1.5). Catalysed by succinyl-CoA synthetase alpha subunit: BW723_15265; succinyl-CoA synthetase beta subunit: BW723_11850.
8) Succinyl-CoA => 2-Oxoglutarate. Reaction R01197.
9) 2-Oxoglutarate => Isocitrate. Isocitrate + NADP+ <=> 2-Oxoglutarate + CO2 + NADPH + H+ (R00267, EC 1.1.1.42). Catalysed by isocitrate dehydrogenase: BW723_10740.
10) Isocitrate => cis-Aconitate. Isocitrate <=> cis-Aconitate + H2O (R01900, EC 4.2.1.3). Catalysed by aconitate hydratase 2 / 2-methylisocitrate dehydratase: BW723_13410; aconitate hydratase A / 2-methylisocitrate dehydratase: BW723_13415.
11) cis-Aconitate => Citrate. Citrate <=> cis-Aconitate + H2O (R01325, EC 4.2.1.3). Catalysed by aconitate hydratase 2 / 2-methylisocitrate dehydratase: BW723_13410; aconitate hydratase A / 2-methylisocitrate dehydratase: BW723_13415.
12) Citrate => (3S)-Citryl-CoA. Reaction R01322.
13) (3S)-Citryl-CoA => Oxaloacetate + Acetyl-CoA. Reaction R00354.

Further reactions:
- Acetyl-CoA => Malonyl-CoA. ATP + Acetyl-CoA + HCO3- <=> ADP + Orthophosphate + Malonyl-CoA (R00742, EC 6.4.1.2). Catalysed by acetyl-CoA carboxylase, biotin carboxylase subunit: BW723_04490; acetyl-CoA carboxylase carboxyl transferase subunit alpha: BW723_12455; acetyl-CoA carboxylase carboxyl transferase subunit beta: BW723_02475.
- (S)-Methylmalonyl-CoA => (R)-Methylmalonyl-CoA. (R)-Methylmalonyl-CoA <=> (S)-Methylmalonyl-CoA (R02765, EC 5.1.99.1). Catalysed by methylmalonyl-CoA/ethylmalonyl-CoA epimerase: BW723_07235.
- (R)-Methylmalonyl-CoA <=> Succinyl-CoA (R00833, EC 5.4.99.2). Catalysed by methylmalonyl-CoA mutase: BW723_09895, BW723_09900.
- Acetoacetyl-CoA => Acetyl-CoA. 2 Acetyl-CoA <=> CoA + Acetoacetyl-CoA (R00238, EC 2.3.1.9). Catalysed by acetyl-CoA C-acetyltransferase: BW723_10615.
- 10-Formyltetrahydrofolate => 5,10-Methenyltetrahydrofolate. 5,10-Methenyltetrahydrofolate + H2O <=> 10-Formyltetrahydrofolate + H+ (R01655, EC 3.5.4.9). Catalysed by methylenetetrahydrofolate dehydrogenase (NADP+) / methenyltetrahydrofolate cyclohydrolase: BW723_11890.
- 5,10-Methenyltetrahydrofolate => 5,10-Methylenetetrahydrofolate. 5,10-Methylenetetrahydrofolate + NADP+ <=> 5,10-Methenyltetrahydrofolate + NADPH (R01220, EC 1.5.1.5). Catalysed by methylenetetrahydrofolate dehydrogenase (NADP+) / methenyltetrahydrofolate cyclohydrolase: BW723_11890.
- 5,10-Methylenetetrahydrofolate => 5-Methyltetrahydrofolate. 5-Methyltetrahydrofolate + NAD+ <=> 5,10-Methylenetetrahydrofolate + NADH + H+ (R07168, EC 1.5.1.54). Catalysed by methylenetetrahydrofolate reductase (NADH): BW723_08835.
- Acetate => Acetyl-CoA. ATP + Acetate + CoA <=> AMP + Diphosphate + Acetyl-CoA (R00235, EC 6.2.1.1). Catalysed by acetyl-CoA synthetase: BW723_03270, BW723_03700, BW723_16925.

This pathway is Carbon fixation pathways in prokaryotes - Polaribacter reichenbachii.
KEGG pathway prn00720
Class: Metabolism > Energy metabolism

Modules complete in this genome:
- Phosphate acetyltransferase-acetate kinase pathway, acetyl-CoA => acetate (M00579)
